Butanoate metabolism - Neisseria zalophi
KEGG pathway nzl00650
Organism: Neisseria zalophi (Prokaryotes > Bacteria > Betaproteobacteria > Neisseria)
Projected from a reference pathway through KEGG orthologs, so not all of it need apply to this organism.
Only part of this genome's gene assignments is listed here.
Class: Metabolism > Carbohydrate metabolism

Reactions
Acetyl-CoA <=> Acetoacetyl-CoA. 2 Acetyl-CoA <=> CoA + Acetoacetyl-CoA (R00238, EC 2.3.1.9). Catalysed by acetyl-CoA C-acetyltransferase: D0T92_08735.
Succinate semialdehyde => Succinate. Succinate semialdehyde + NAD+ + H2O <=> Succinate + NADH + H+ (R00713, EC 1.2.1.16, 1.2.1.24). Catalysed by succinate-semialdehyde dehydrogenase / glutarate-semialdehyde dehydrogenase: D0T92_10635; succinate-semialdehyde dehydrogenase: D0T92_06630.
Succinate semialdehyde => Succinate. Succinate semialdehyde + NADP+ + H2O <=> Succinate + NADPH + H+ (R00714, EC 1.2.1.16, 1.2.1.79). Catalysed by succinate-semialdehyde dehydrogenase / glutarate-semialdehyde dehydrogenase: D0T92_10635; succinate-semialdehyde dehydrogenase: D0T92_06630.
Acetoacetate <=> Acetoacetyl-CoA. Succinyl-CoA + Acetoacetate <=> Succinate + Acetoacetyl-CoA (R00410, EC 2.8.3.5). Catalysed by 3-oxoacid CoA-transferase subunit A: D0T92_08745; 3-oxoacid CoA-transferase subunit B: D0T92_08740.
Propan-2-ol <=> Acetone. Propan-2-ol + NAD+ <=> Acetone + NADH + H+ (R10703, EC 1.1.1.-). Catalysed by alcohol dehydrogenase: D0T92_06890.
Succinate <=> Fumarate. Quinone + Succinate <=> Hydroquinone + Fumarate (R02164, EC 1.3.5.1). Catalysed by succinate dehydrogenase flavoprotein subunit: D0T92_03855; succinate dehydrogenase iron-sulfur subunit: D0T92_03850; succinate dehydrogenase cytochrome b subunit: sdhC (D0T92_03865); succinate dehydrogenase membrane anchor subunit: sdhD (D0T92_03860).
Pyruvate => (S)-2-Acetolactate. (S)-2-Acetolactate + CO2 <=> 2 Pyruvate (R00226, EC 2.2.1.6). Catalysed by acetolactate synthase I/II/III large subunit: ilvB (D0T92_09510); acetolactate synthase I/III small subunit: D0T92_09515.
(R)-Acetoin <=> (R,R)-Butane-2,3-diol. (R,R)-Butane-2,3-diol + NAD+ <=> (R)-Acetoin + NADH + H+ (R02946, EC 1.1.1.4). Catalysed by (R,R)-butanediol dehydrogenase / meso-butanediol dehydrogenase / diacetyl reductase: D0T92_05910; meso-butanediol dehydrogenase / (S,S)-butanediol dehydrogenase / diacetyl reductase: D0T92_04445.
Diacetyl => (R)-Acetoin. (R)-Acetoin + NAD+ <=> Diacetyl + NADH + H+ (R02855, EC 1.1.1.303). Catalysed by (R,R)-butanediol dehydrogenase / meso-butanediol dehydrogenase / diacetyl reductase: D0T92_05910; meso-butanediol dehydrogenase / (S,S)-butanediol dehydrogenase / diacetyl reductase: D0T92_04445.
Diacetyl => (S)-Acetoin. Diacetyl + NADH + H+ <=> (S)-Acetoin + NAD+ (R09078, EC 1.1.1.304). Catalysed by meso-butanediol dehydrogenase / (S,S)-butanediol dehydrogenase / diacetyl reductase: D0T92_04445.
(S)-Acetoin <=> (S,S)-Butane-2,3-diol. (S,S)-Butane-2,3-diol + NAD+ <=> (S)-Acetoin + NADH + H+ (R03707, EC 1.1.1.76). Catalysed by meso-butanediol dehydrogenase / (S,S)-butanediol dehydrogenase / diacetyl reductase: D0T92_04445.
Succinyl-CoA <=> Succinate. Succinyl-CoA + Acetate <=> Acetyl-CoA + Succinate (R10343, EC 2.8.3.18). Catalysed by succinyl-CoA:acetate CoA-transferase: D0T92_08385.
meso-2,3-Butanediol <=> (S)-Acetoin. meso-2,3-Butanediol + NAD+ <=> (S)-Acetoin + NADH + H+ (R10504, EC 1.1.1.-). Catalysed by (R,R)-butanediol dehydrogenase / meso-butanediol dehydrogenase / diacetyl reductase: D0T92_05910.
meso-2,3-Butanediol <=> (R)-Acetoin. meso-2,3-Butanediol + NAD+ <=> (R)-Acetoin + NADH + H+ (R10505, EC 1.1.1.-). Catalysed by meso-butanediol dehydrogenase / (S,S)-butanediol dehydrogenase / diacetyl reductase: D0T92_04445.
